Organism: Galemys pyrenaicus. Proteins placed by automatic annotation (unreviewed entries).

Sub-pathway: 5-aminolevulinate from glycine
Step 1 of 1: 5-aminolevulinate synthase (EC 2.3.1.37). Genes: J0S82_002021 (A0A8J6ALN0), J0S82_004683 (A0A8J6DG34)
  succinyl-CoA + glycine + H(+) = 5-aminolevulinate + CO2 + CoA [RHEA:12921]

Sub-pathway: coproporphyrinogen-III from 5-aminolevulinate
Step 1 of 4: porphobilinogen synthase (EC 4.2.1.24). Genes: J0S82_012453 (A0A8J6DR59)
  2 5-aminolevulinate = porphobilinogen + 2 H2O + H(+) [RHEA:24064]
Step 4 of 4: uroporphyrinogen decarboxylase (EC 4.1.1.37). Genes: J0S82_019721 (A0A8J6AA59)
  uroporphyrinogen III + 4 H(+) = coproporphyrinogen III + 4 CO2 [RHEA:19865]
  uroporphyrinogen I + 4 H(+) = coproporphyrinogen I + 4 CO2 [RHEA:31239]

Sub-pathway: protoporphyrinogen-IX from coproporphyrinogen-III (O2 route)
Step 1 of 1: coproporphyrinogen oxidase (EC 1.3.3.3). Genes: J0S82_011996 (A0A8J6DIE4)
  coproporphyrinogen III + O2 + 2 H(+) = protoporphyrinogen IX + 2 CO2 + 2 H2O [RHEA:18257]

Not placed at a step:
Other members. Genes: J0S82_009718 (A0A8J6AB85), J0S82_007865 (A0A8J6ANP5)

Pathway: protoporphyrin-IX biosynthesis (porphyrin-containing compound metabolism) in Galemys pyrenaicus.
